# Fc gamma R-mediated phagocytosis - Mirounga angustirostris (Northern elephant seal)
KEGG pathway mano04666
Organism: Mirounga angustirostris (Northern elephant seal) (Eukaryotes > Animals > Mammals > Carnivora)
Genes are placed on KEGG's reference pathway by orthology. The organism may not use every step.
Only part of this genome's gene assignments is listed here.
Class: Organismal Systems > Immune system

[Interactions and regulation (reference wiring, genes placed by orthology)]
  PTPRC activates HCK/LYN by dephosphorylation.
  HCK/LYN activates FCGR1A, 123845882 [FCGR3] and GAB2 by phosphorylation.
  GAB2 binds PIK3CD group (PIK3CD, PIK3CA, PIK3CB, PIK3R2, PIK3R1, PIK3R3).
  PIK3CD group activates PLCG1/PLCG2 by binding.
  PIK3CD group indirectly activates DNM2.
  PIK3CD group activates Phosphatidylinositol-3,4,5-trisphosphate.
  Phosphatidylinositol-3,4,5-trisphosphate binds PLCG1/PLCG2.
  Phosphatidylinositol-3,4,5-trisphosphate activates PLD2/PLD1 and AKT3/AKT2/AKT1.
  Phosphatidylinositol-3,4,5-trisphosphate indirectly activates MYO10.
  AKT3/AKT2/AKT1 activates RPS6KB1/RPS6KB2.
  PLCG1/PLCG2 activates D-myo-Inositol 1,4,5-trisphosphate and Diacylglycerol.
  Diacylglycerol activates PRKCD/PRKCE.
  PRKCD/PRKCE inhibits MARCKSL1 by phosphorylation.
  PRKCD/PRKCE activates RAF1 and PLA2G6.
  RAF1 activates MAP2K1 by phosphorylation.
  MAP2K1 activates MAPK3/MAPK1 by phosphorylation.
  MAPK3/MAPK1 activates PLA2G4A group (PLA2G4A, PLA2G4E, PLA2G4F, PLA2G4D).
  PLA2G4A group activates Arachidonate.
  PLA2G6 activates Arachidonate.
  PLD2/PLD1 activates SPHK1/SPHK2.
  PLD2/PLD1 activates Phosphatidate.
  Phosphatidate activates PIP5K1C/PIP5K1B/PIP5K1A and PLPP1/PLPP3/PLPP2.
  PLPP1/PLPP3/PLPP2 activates Diacylglycerol.
  PIP5K1C/PIP5K1B/PIP5K1A activates 1-Phosphatidyl-D-myo-inositol 4,5-bisphosphate.
  1-Phosphatidyl-D-myo-inositol 4,5-bisphosphate activates WAS.
  WAS activates ACTR2 group (ACTR2, ACTR3B, ACTR3, ARPC5, ARPC5L, ARPC4, ARPC1B, ARPC1A, ARPC2).
  SPHK1/SPHK2 activates Sphingosine 1-phosphate.
  123845882 [FCGR3] binds SYK.
  123845882 [FCGR3] binds CRKL/CRK (indirect effect).
  SYK activates PIK3CD group and PLCG1/PLCG2 by phosphorylation.
  SYK indirectly activates PLD2/PLD1, ARF6 and VAV2/VAV3/VAV1.
  ARF6 activates PLD2/PLD1 and PIP5K1C/PIP5K1B/PIP5K1A.
  VAV2/VAV3/VAV1 activates RAC1/RAC2.
  RAC1/RAC2 activates PIP5K1C/PIP5K1B/PIP5K1A.
  RAC1/RAC2 indirectly activates WASF1/WASF2/WASF3 and ARF6.
  WASF1/WASF2/WASF3 activates ACTR2 group.
  CRKL/CRK activates DOCK1 by binding.
  DOCK1 activates RAC1/RAC2.
  FCGR1A binds SYK.
  FCGR1A binds CRKL/CRK (indirect effect).
  LAT binds PIK3CD group.
  Calcium cation activates PRKCB/PRKCG/123853847 [PRKCA].
  PRKCB/PRKCG/123853847 [PRKCA] activates PLA2G6.
  ASAP2/ASAP1/ASAP3 activates ARF6.
  LIMK1/LIMK2 inhibits CFL1/CFL2 by phosphorylation.

[Genes]
  PIP5K1C (123834251): 1-phosphatidylinositol-4-phosphate 5-kinase [K00889; EC 2.7.1.68]
  PIP5K1B (123849536): 1-phosphatidylinositol-4-phosphate 5-kinase [K00889; EC 2.7.1.68]
  PIP5K1A (123859118): 1-phosphatidylinositol-4-phosphate 5-kinase [K00889; EC 2.7.1.68]
  PIK3CD (123860097): phosphatidylinositol-4,5-bisphosphate 3-kinase catalytic subunit alpha/beta/delta [K00922; EC 2.7.1.153]
  PIK3CA (123863609): phosphatidylinositol-4,5-bisphosphate 3-kinase catalytic subunit alpha/beta/delta [K00922; EC 2.7.1.153]
  PIK3CB (123863778): phosphatidylinositol-4,5-bisphosphate 3-kinase catalytic subunit alpha/beta/delta [K00922; EC 2.7.1.153]
  PLPP1 (123857780): phospholipid phosphatase [K01080; EC 3.1.3.4, 3.1.3.113, 3.1.3.114, 3.1.3.115]
  PLPP3 (123859567): phospholipid phosphatase [K01080; EC 3.1.3.4, 3.1.3.113, 3.1.3.114, 3.1.3.115]
  PLPP2 (135361417): phospholipid phosphatase [K01080; EC 3.1.3.4, 3.1.3.113, 3.1.3.114, 3.1.3.115]
  PLD2 (123841369): phospholipase D1/2 [K01115; EC 3.1.4.4]
  PLD1 (123863622): phospholipase D1/2 [K01115; EC 3.1.4.4]
  PLCG1 (123851785): phosphatidylinositol phospholipase C, gamma-1 [K01116; EC 3.1.4.11]
  PIK3R2 (123833933): phosphoinositide-3-kinase regulatory subunit alpha/beta/delta [K02649]
  PIK3R1 (123858722): phosphoinositide-3-kinase regulatory subunit alpha/beta/delta [K02649]
  PIK3R3 (123859654): phosphoinositide-3-kinase regulatory subunit alpha/beta/delta [K02649]
  123853847: classical protein kinase C alpha type [K02677; EC 2.7.11.13]
  INPP5D (123838717): phosphatidylinositol-3,4,5-trisphosphate 5-phosphatase 1 [K03084; EC 3.1.3.86]
  RAF1 (123833543): RAF proto-oncogene serine/threonine-protein kinase [K04366; EC 2.7.11.1]
  MAP2K1 (123861074): mitogen-activated protein kinase kinase 1 [K04368; EC 2.7.12.2]
  MAPK3 (123844599): mitogen-activated protein kinase 1/3 [K04371; EC 2.7.11.24]
  MAPK1 (123852845): mitogen-activated protein kinase 1/3 [K04371; EC 2.7.11.24]
  RAC1 (123844877): Ras-related C3 botulinum toxin substrate 1 [K04392]
  CRKL (123852833): C-crk adapter molecule crk [K04438]
  CRK (123854385): C-crk adapter molecule crk [K04438]
  AKT3 (123846295): RAC serine/threonine-protein kinase [K04456; EC 2.7.11.1]
  AKT2 (123855664): RAC serine/threonine-protein kinase [K04456; EC 2.7.11.1]
  AKT1 (123861962): RAC serine/threonine-protein kinase [K04456; EC 2.7.11.1]
  RPS6KB1 (123854207): ribosomal protein S6 kinase beta [K04688; EC 2.7.11.1]
  RPS6KB2 (123856897): ribosomal protein S6 kinase beta [K04688; EC 2.7.11.1]
  SPHK1 (123853741): sphingosine kinase [K04718; EC 2.7.1.91]
  SPHK2 (123855828): sphingosine kinase [K04718; EC 2.7.1.91]
  VAV2 (123850129): guanine nucleotide exchange factor VAV [K05730]
  VAV3 (123860294): guanine nucleotide exchange factor VAV [K05730]
  VAV1 (123863084): guanine nucleotide exchange factor VAV [K05730]
  LIMK1 (123844730): LIM domain kinase 1 [K05743; EC 2.7.11.1]
  LIMK2 (123852897): LIM domain kinase 2 [K05744; EC 2.7.11.1]
  WAS (123855420): Wiskott-Aldrich syndrome protein [K05747]
  WASF2 (123859900): WAS protein family, member 2 [K05748]
  WASF1 (123836339): WAS protein family, member 1 [K05753]
  ARPC5 (123846167): actin related protein 2/3 complex, subunit 5 [K05754]
  ARPC5L (123849996): actin related protein 2/3 complex, subunit 5 [K05754]
  ARPC4 (123833581): actin related protein 2/3 complex, subunit 4 [K05755]
  ARPC1B (123844849): actin related protein 2/3 complex, subunit 1A/1B [K05757]
  ARPC1A (123844855): actin related protein 2/3 complex, subunit 1A/1B [K05757]
  ARPC2 (123838869): actin related protein 2/3 complex, subunit 2 [K05758]
  CFL1 (123856945): cofilin [K05765]
  CFL2 (123861518): cofilin [K05765]
  LYN (123859055): tyrosine-protein kinase Lyn [K05854; EC 2.7.10.2]
  SYK (123849495): spleen tyrosine kinase [K05855; EC 2.7.10.2]
  PLCG2 (123855225): phosphatidylinositol phospholipase C, gamma-2 [K05859; EC 3.1.4.11]
  PRKCD (123833713): novel protein kinase C delta type [K06068; EC 2.7.11.13]
  WASF3 (123839597): WAS protein family, member 3 [K06083]
  VASP (123855768): vasodilator-stimulated phosphoprotein [K06274]
  123845882: low affinity immunoglobulin gamma Fc receptor III [K06463]
  PTPRC (123846053): receptor-type tyrosine-protein phosphatase C [K06478; EC 3.1.3.48]
  FCGR1A (123859168): high affinity immunoglobulin gamma Fc receptor I [K06498]
  LAT (123844581): linker for activation of T cells family member 1 [K07362]
  RAC2 (123843284): Ras-related C3 botulinum toxin substrate 2 [K07860]
  ARF6 (123841335): ADP-ribosylation factor 6 [K07941]
  GAB2 (123857561): GRB2-associated-binding protein 2 [K08091]
  HCK (123851646): hemopoietic cell kinase [K08893; EC 2.7.10.2]
  ASAP2 (123850808): Arf-GAP with SH3 domain, ANK repeat and PH domain-containing protein [K12488]
  ASAP1 (123858713): Arf-GAP with SH3 domain, ANK repeat and PH domain-containing protein [K12488]
  ASAP3 (123859974): Arf-GAP with SH3 domain, ANK repeat and PH domain-containing protein [K12488]
  MYO10 (123834186): myosin X [K12559]
  MARCKSL1 (123859841): MARCKS-related protein [K13536]
  DOCK1 (123846949): dedicator of cytokinesis protein 1 [K13708]
  INPPL1 (123857473): phosphatidylinositol-3,4,5-trisphosphate 5-phosphatase 2 [K15909; EC 3.1.3.86]
  PLA2G4A (123846190): cytosolic phospholipase A2 [K16342; EC 3.1.1.4]
  PLA2G4E (123861308): cytosolic phospholipase A2 [K16342; EC 3.1.1.4]
  PLA2G4F (123862109): cytosolic phospholipase A2 [K16342; EC 3.1.1.4]
  PLA2G4D (123862342): cytosolic phospholipase A2 [K16342; EC 3.1.1.4]
  PLA2G6 (123843259): calcium-independent phospholipase A2 [K16343; EC 3.1.1.4]
  ACTR2 (123851232): actin-related protein 2 [K17260]
  PRKCE (123851354): novel protein kinase C epsilon type [K18050; EC 2.7.11.13]
  ACTR3B (123835147): actin-related protein 3 [K18584]
  ACTR3 (123839482): actin-related protein 3 [K18584]
  PRKCB (123844559): classical protein kinase C beta type [K19662; EC 2.7.11.13]
  PRKCG (123855104): classical protein kinase C gamma type [K19663; EC 2.7.11.13]
  DNM2 (123863058): dynamin 2 [K23484; EC 3.6.5.5]
